Organism: Solilutibacter oculi. Proteins placed by automatic annotation (unreviewed entries).

Sub-pathway: adenosylcobalamin from cob(II)yrinate a,c-diamide
Step 2 of 7: corrinoid adenosyltransferase (EC 2.5.1.17). Genes: DCD74_01085 (A0A344J361), cobO (DCD74_07980, A0A344J933)
  2 cob(II)yrinate a,c diamide + reduced [electron-transfer flavoprotein] + 2 ATP = 2 adenosylcob(III)yrinate a,c-diamide + 2 triphosphate + oxidized [electron-transfer flavoprotein] + 3 H(+) [RHEA:11528]
  2 cob(II)alamin + reduced [electron-transfer flavoprotein] + 2 ATP = 2 adenosylcob(III)alamin + 2 triphosphate + oxidized [electron-transfer flavoprotein] + 3 H(+) [RHEA:28671]
Step 5 of 7: adenosylcobinamide-phosphate guanylyltransferase (EC 2.7.7.62); adenosylcobinamide kinase (EC 2.7.1.156). Genes: DCD74_07960 (A0A344J6G5)
  adenosylcob(III)inamide phosphate + GTP + H(+) = adenosylcob(III)inamide-GDP + diphosphate [RHEA:22712]
  adenosylcob(III)inamide + GTP = adenosylcob(III)inamide phosphate + GDP + H(+) [RHEA:15765]
  adenosylcob(III)inamide + ATP = adenosylcob(III)inamide phosphate + ADP + H(+) [RHEA:15769]
Step 7 of 7: adenosylcobinamide-GDP ribazoletransferase (EC 2.7.8.26). Genes: cobS (DCD74_07945, A0A344J6G2)
  alpha-ribazole 5'-phosphate + adenosylcob(III)inamide-GDP = adenosylcob(III)alamin 5'-phosphate + GMP + H(+) [RHEA:23560]
  alpha-ribazole + adenosylcob(III)inamide-GDP = adenosylcob(III)alamin + GMP + H(+) [RHEA:16049]

Not placed at a step:
Member: threonine-phosphate decarboxylase (EC 4.1.1.81). Genes: DCD74_07970 (A0A344J6G7)
  O-phospho-L-threonine + H(+) = (R)-1-aminopropan-2-yl phosphate + CO2 [RHEA:11492]
Other members. Genes: cobQ (DCD74_07965, A0A344J6G6), cobD (DCD74_07975, A0A344J6G8)

Pathway: adenosylcobalamin biosynthesis (cofactor biosynthesis) in Solilutibacter oculi.
